Protoporphyrin-IX biosynthesis in Bradyrhizobium shewense

Class: Porphyrin-containing compound metabolism. Proteins placed by automatic annotation (unreviewed entries).

Sub-pathway: 5-aminolevulinate from glycine
Step 1 of 1: 5-aminolevulinate synthase (EC 2.3.1.37). Genes: GA0061098_1002292 (A0A1C3UQF3), GA0061098_1010178 (A0A1C3WX43)
  succinyl-CoA + glycine + H(+) = 5-aminolevulinate + CO2 + CoA [RHEA:12921]

Sub-pathway: coproporphyrinogen-III from 5-aminolevulinate
Step 1 of 4: porphobilinogen synthase (EC 4.2.1.24). Genes: GA0061098_102024 (A0A1C3XMX2)
  2 5-aminolevulinate = porphobilinogen + 2 H2O + H(+) [RHEA:24064]
Step 2 of 4: hydroxymethylbilane synthase (EC 2.5.1.61). Genes: GA0061098_1004137 (A0A1C3VFB6)
  4 porphobilinogen + H2O = hydroxymethylbilane + 4 NH4(+) [RHEA:13185]
Step 3 of 4: uroporphyrinogen-III synthase (EC 4.2.1.75). Genes: GA0061098_1021128 (A0A1C3XNX5)
  hydroxymethylbilane = uroporphyrinogen III + H2O [RHEA:18965]
Step 4 of 4: uroporphyrinogen decarboxylase (EC 4.1.1.37). Genes: hemE (GA0061098_1002244, A0A1C3UP62), hemE (GA0061098_1004136, A0A1C3VFB1)
  uroporphyrinogen III + 4 H(+) = coproporphyrinogen III + 4 CO2 [RHEA:19865]

Sub-pathway: protoporphyrinogen-IX from coproporphyrinogen-III (AdoMet route)
Step 1 of 1: coproporphyrinogen dehydrogenase (EC 1.3.98.3). Genes: GA0061098_1005133 (A0A1C3VRC3), GA0061098_103641 (A0A1C3XSF9)
  coproporphyrinogen III + 2 S-adenosyl-L-methionine = protoporphyrinogen IX + 2 5'-deoxyadenosine + 2 L-methionine + 2 CO2 [RHEA:15425]

Sub-pathway: protoporphyrinogen-IX from coproporphyrinogen-III (O2 route)
Step 1 of 1: coproporphyrinogen oxidase (EC 1.3.3.3). Genes: hemF (GA0061098_1002264, A0A1C3UPR3), hemF (GA0061098_100458, A0A1C3VD77)
  coproporphyrinogen III + O2 + 2 H(+) = protoporphyrinogen IX + 2 CO2 + 2 H2O [RHEA:18257]

Sub-pathway: protoporphyrin-IX from protoporphyrinogen-IX
Step 1 of 1. Genes: GA0061098_102164 (A0A1C3XNN7)
  protoporphyrinogen IX + 3 A = protoporphyrin IX + 3 AH2 [RHEA:62000]
